# Cell cycle organisation > cytokinesis > phragmoplast microtubule organization > microtubule plus-end-tracking protein (EB1)

Organism: Helianthus annuus
Source: MapMan bin assignment (PLAZA 5.0)

Genes assigned to this bin (4):
- HanXRQChr05g0158081
- HanXRQChr01g0030411
- HanXRQChr12g0381801
- HanXRQChr02g0044321

Identifier: 13.4.3.1
Parent bin: Cell cycle organisation > cytokinesis > phragmoplast microtubule organization
